CDP-diacylglycerol biosynthesis in Qipengyuania aquimaris

Class: Phospholipid metabolism. Proteins placed by automatic annotation (unreviewed entries).

Sub-pathway: CDP-diacylglycerol from sn-glycerol 3-phosphate
Step 3 of 3: phosphatidate cytidylyltransferase (EC 2.7.7.41). Genes: GRI34_06460 (A0A6I4TNG3)
  a 1,2-diacyl-sn-glycero-3-phosphate + CTP + H(+) = a CDP-1,2-diacyl-sn-glycerol + diphosphate [RHEA:16229]
